One subsystem of Path2Models BMID000000141419, a genome-scale metabolic model of Plasmodium yoelii yoelii 17XNL: 2 reactions and 2 genes.
The model assigns no subsystems; reactions are grouped by the KEGG pathway of their KEGG reaction, so a group may be only a fragment of its pathway. Arrows are two-way because the pipeline did not curate directions.

1. CMP-2-aminoethylphosphonate:1,2-diacylglycerol ethanolaminephosphotransferase, EC 2.7.8.1
   H(+) + CMP + Diacylglyceryl-2-aminoethylphosphonate <-> 1,2-diacyl-sn-glycerol + CMP-2-aminoethylphosphonate  (intracellular)
   Genes: PY05544
   KEGG R04920

2. CTP:ethanolamine-phosphate cytidylyltransferase, EC 2.7.7.14
   H(+) + diphosphate(3-) + CMP-2-aminoethylphosphonate <-> (2-aminoethyl)phosphonic acid zwitterion + CTP(3-)  (intracellular)
   Genes: PY06073
   KEGG R04247

Genes: PY06073, PY05544

Subsystem: Phosphonate and phosphinate metabolism